# Biosynthesis of unsaturated fatty acids - Hydra vulgaris (swiftwater hydra)
KEGG pathway hmg01040
Organism: Hydra vulgaris (swiftwater hydra) (Eukaryotes > Animals > other Eumetazoa > Cnidarians)
Derived from the reference map by orthology, which does not show that the pathway is active here.
Class: Metabolism > Lipid metabolism

[beta-Oxidation, peroxisome, VLCFA (module M00861, complete in this genome)]
1. (6Z,9Z,12Z,15Z,18Z,21Z)-Tetracosahexaenoyl-CoA => (2E,6Z,9Z,12Z,15Z,18Z,21Z)-Tetracosaheptaenoyl-CoA. (6Z,9Z,12Z,15Z,18Z,21Z)-Tetracosahexaenoyl-CoA + Oxygen <=> (2E,6Z,9Z,12Z,15Z,18Z,21Z)-Tetracosaheptaenoyl-CoA + Hydrogen peroxide (R07934, EC 1.3.3.6). Catalysed by acyl-CoA oxidase: LOC100202148 (100202148), LOC100209158 (100209158), LOC100214840 (100214840).
2. (2E,6Z,9Z,12Z,15Z,18Z,21Z)-Tetracosaheptaenoyl-CoA => (3R,6Z,9Z,12Z,15Z,18Z,21Z)-3-Hydroxytetracosahexaenoyl-CoA. (3R,6Z,9Z,12Z,15Z,18Z,21Z)-3-Hydroxytetracosahexaenoyl-CoA <=> (2E,6Z,9Z,12Z,15Z,18Z,21Z)-Tetracosaheptaenoyl-CoA + H2O (R07935, EC 4.2.1.119). Catalysed by (3R)-3-hydroxyacyl-CoA dehydrogenase / 3a,7a,12a-trihydroxy-5b-cholest-24-enoyl-CoA hydratase / enoyl-CoA hydratase 2: LOC100208540 (100208540).
3. (3R,6Z,9Z,12Z,15Z,18Z,21Z)-3-Hydroxytetracosahexaenoyl-CoA => (6Z,9Z,12Z,15Z,18Z,21Z)-3-Oxotetracosahexaenoyl-CoA. (3R,6Z,9Z,12Z,15Z,18Z,21Z)-3-Hydroxytetracosahexaenoyl-CoA + NAD+ <=> (6Z,9Z,12Z,15Z,18Z,21Z)-3-Oxotetracosahexaenoyl-CoA + NADH + H+ (R07936, EC 1.1.1.-). Catalysed by (3R)-3-hydroxyacyl-CoA dehydrogenase / 3a,7a,12a-trihydroxy-5b-cholest-24-enoyl-CoA hydratase / enoyl-CoA hydratase 2: LOC100208540.
4. (6Z,9Z,12Z,15Z,18Z,21Z)-3-Oxotetracosahexaenoyl-CoA => (4Z,7Z,10Z,13Z,16Z,19Z)-Docosahexaenoyl-CoA. (4Z,7Z,10Z,13Z,16Z,19Z)-Docosahexaenoyl-CoA + Acetyl-CoA <=> CoA + (6Z,9Z,12Z,15Z,18Z,21Z)-3-Oxotetracosahexaenoyl-CoA (R07937, EC 2.3.1.176). Catalysed by sterol carrier protein 2: LOC100208487 (100208487), LOC100208841 (100208841).
5. New starting compound: (6Z,9Z,12Z,15Z,18Z)-Tetracosapentaenoyl-CoA => (2E,6Z,9Z,12Z,15Z,18Z)-Tetracosahexaenoyl-CoA. (6Z,9Z,12Z,15Z,18Z)-Tetracosapentaenoyl-CoA + Oxygen <=> (2E,6Z,9Z,12Z,15Z,18Z)-Tetracosahexaenoyl-CoA + Hydrogen peroxide (R07950, EC 1.3.3.6). Catalysed by acyl-CoA oxidase: LOC100202148, LOC100209158, LOC100214840.
6. (2E,6Z,9Z,12Z,15Z,18Z)-Tetracosahexaenoyl-CoA => (3R,6Z,9Z,12Z,15Z,18Z)-3-Hydroxytetracosapentaenoyl-CoA. (3R,6Z,9Z,12Z,15Z,18Z)-3-Hydroxytetracosapentaenoyl-CoA <=> (2E,6Z,9Z,12Z,15Z,18Z)-Tetracosahexaenoyl-CoA + H2O (R07951, EC 4.2.1.119). Catalysed by (3R)-3-hydroxyacyl-CoA dehydrogenase / 3a,7a,12a-trihydroxy-5b-cholest-24-enoyl-CoA hydratase / enoyl-CoA hydratase 2: LOC100208540.
7. (3R,6Z,9Z,12Z,15Z,18Z)-3-Hydroxytetracosapentaenoyl-CoA => (6Z,9Z,12Z,15Z,18Z)-3-Oxotetracosapentaenoyl-CoA. (3R,6Z,9Z,12Z,15Z,18Z)-3-Hydroxytetracosapentaenoyl-CoA + NAD+ <=> (6Z,9Z,12Z,15Z,18Z)-3-Oxotetracosapentaenoyl-CoA + NADH + H+ (R07952, EC 1.1.1.-). Catalysed by (3R)-3-hydroxyacyl-CoA dehydrogenase / 3a,7a,12a-trihydroxy-5b-cholest-24-enoyl-CoA hydratase / enoyl-CoA hydratase 2: LOC100208540.
8. (6Z,9Z,12Z,15Z,18Z)-3-Oxotetracosapentaenoyl-CoA => (4Z,7Z,10Z,13Z,16Z)-Docosapentaenoyl-CoA. (4Z,7Z,10Z,13Z,16Z)-Docosapentaenoyl-CoA + Acetyl-CoA <=> CoA + (6Z,9Z,12Z,15Z,18Z)-3-Oxotetracosapentaenoyl-CoA (R07953, EC 2.3.1.176). Catalysed by sterol carrier protein 2: LOC100208487, LOC100208841.

[Further reactions]
* (4Z,7Z,10Z,13Z,16Z,19Z)-Docosahexaenoyl-CoA => (4Z,7Z,10Z,13Z,16Z,19Z)-Docosahexaenoic acid. (4Z,7Z,10Z,13Z,16Z,19Z)-Docosahexaenoyl-CoA + H2O <=> CoA + (4Z,7Z,10Z,13Z,16Z,19Z)-Docosahexaenoic acid (R08180, EC 3.1.2.2). Catalysed by acyl-coenzyme A thioesterase 1/2/4: LOC105845289 (105845289).
* Palmitoyl-CoA => Hexadecanoic acid. Palmitoyl-CoA + H2O <=> CoA + Hexadecanoic acid (R01274, EC 3.1.2.2). Catalysed by acyl-coenzyme A thioesterase 1/2/4: LOC105845289.
* 3-Oxostearoyl-CoA + NADPH + H+ => NADP+ + 3-Hydroxyoctadecanoyl-CoA. 3-Oxostearoyl-CoA + NADPH + H+ <=> 3-Hydroxyoctadecanoyl-CoA + NADP+ (R07759, EC 1.1.1.330). Catalysed by 17beta-estradiol 17-dehydrogenase / very-long-chain 3-oxoacyl-CoA reductase: LOC100198713 (100198713), LOC100214214 (100214214), LOC101240582 (101240582).
* 3-Hydroxyoctadecanoyl-CoA => (2E)-Octadecenoyl-CoA. 3-Hydroxyoctadecanoyl-CoA <=> (2E)-Octadecenoyl-CoA + H2O (R07760, EC 4.2.1.134). Catalysed by very-long-chain (3R)-3-hydroxyacyl-CoA dehydratase: LOC100205849 (100205849), LOC101237619 (101237619).
* NADPH + H+ + (2E)-Octadecenoyl-CoA => Stearoyl-CoA. (2E)-Octadecenoyl-CoA + NADPH + H+ <=> Stearoyl-CoA + NADP+ (R07761, EC 1.3.1.93). Catalysed by very-long-chain enoyl-CoA reductase: LOC100209541 (100209541).
* Oleoyl-CoA => (9Z)-Octadecenoic acid. Oleoyl-CoA + H2O <=> CoA + (9Z)-Octadecenoic acid (R08176, EC 3.1.2.2). Catalysed by acyl-coenzyme A thioesterase 1/2/4: LOC105845289.
* gamma-Linolenoyl-CoA => (6Z,9Z,12Z)-Octadecatrienoic acid. gamma-Linolenoyl-CoA + H2O <=> CoA + (6Z,9Z,12Z)-Octadecatrienoic acid (R08181, EC 3.1.2.2). Catalysed by acyl-coenzyme A thioesterase 1/2/4: LOC105845289.
* Linoleoyl-CoA => Linoleate. Linoleoyl-CoA + H2O <=> CoA + Linoleate (R08177, EC 3.1.2.2). Catalysed by acyl-coenzyme A thioesterase 1/2/4: LOC105845289.
* (9Z,12Z,15Z)-Octadecatrienoyl-CoA => (9Z,12Z,15Z)-Octadecatrienoic acid. (9Z,12Z,15Z)-Octadecatrienoyl-CoA + H2O <=> CoA + (9Z,12Z,15Z)-Octadecatrienoic acid (R08178, EC 3.1.2.2). Catalysed by acyl-coenzyme A thioesterase 1/2/4: LOC105845289.
* Stearoyl-CoA => Octadecanoic acid. Stearoyl-CoA + H2O <=> CoA + Octadecanoic acid (R08174, EC 3.1.2.2). Catalysed by acyl-coenzyme A thioesterase 1/2/4: LOC105845289.
* Eicosanoyl-CoA => Icosanoic acid. Eicosanoyl-CoA + H2O <=> CoA + Icosanoic acid (R08175, EC 3.1.2.2). Catalysed by acyl-coenzyme A thioesterase 1/2/4: LOC105845289.
* (5Z,8Z,11Z,14Z,17Z)-Icosapentaenoyl-CoA => (5Z,8Z,11Z,14Z,17Z)-Icosapentaenoic acid. (5Z,8Z,11Z,14Z,17Z)-Icosapentaenoyl-CoA + H2O <=> CoA + (5Z,8Z,11Z,14Z,17Z)-Icosapentaenoic acid (R08179, EC 3.1.2.2). Catalysed by acyl-coenzyme A thioesterase 1/2/4: LOC105845289.
* 8,11,14-Eicosatrienoyl-CoA => Dihomo-gamma-linolenate. 8,11,14-Eicosatrienoyl-CoA + H2O <=> CoA + Dihomo-gamma-linolenate (R08182, EC 3.1.2.2). Catalysed by acyl-coenzyme A thioesterase 1/2/4: LOC105845289.
* Arachidonyl-CoA => Arachidonate. Arachidonyl-CoA + H2O <=> CoA + Arachidonate (R08183, EC 3.1.2.2). Catalysed by acyl-coenzyme A thioesterase 1/2/4: LOC105845289.

[Other genes on the map]
* LOC100198256 (100198256): very long chain fatty acid elongase 4 isoform X1 [K10249; EC 2.3.1.199]
* LOC100200336 (100200336): very long chain fatty acid elongase AAEL008004 isoform X1 [K10249; EC 2.3.1.199]
* LOC100211332 (100211332): very long chain fatty acid elongase 4 isoform X1 [K10249; EC 2.3.1.199]

[Modules complete in this genome]
* Fatty acid elongation in endoplasmic reticulum (M00415)
* beta-Oxidation, peroxisome, VLCFA (M00861)
